Lyases: carbon-nitrogen lyases (EC 4.3) in the metabolic network rhea_PLAF7 of Plasmodium falciparum (isolate 3D7)

- pyridoxal 5'-phosphate synthase (glutamine hydrolyzing): aldehydo-D-ribose 5-phosphate + D-glyceraldehyde 3-phosphate + L-glutamine <=> pyridoxal 5'-phosphate + H(+) + L-glutamate + phosphate + 3 H2O [generic compartment 1]. Genes: PFF1025c or PDX2. EC 4.3.3.6
